L-tryptophan biosynthesis in Plasmodium relictum

Class: Amino-acid biosynthesis. Proteins placed by automatic annotation (unreviewed entries).

Sub-pathway: L-tryptophan from chorismate
Step 4 of 5: indole-3-glycerol-phosphate synthase (EC 4.1.1.48). Genes: PRELSG_1106800 (A0A1J1H726)
  1-(2-carboxyphenylamino)-1-deoxy-D-ribulose 5-phosphate + H(+) = (1S,2R)-1-C-(indol-3-yl)glycerol 3-phosphate + CO2 + H2O [RHEA:23476]
